# Choline metabolism in cancer - Hyaena hyaena (striped hyena)
KEGG pathway hhv05231
Organism: Hyaena hyaena (striped hyena) (Eukaryotes > Animals > Mammals > Carnivora)
The steps and any description are KEGG's general ones. This genome's genes are matched to them by orthology.
Class: Human Diseases > Cancer: overview

Interactions and regulation (reference wiring, genes placed by orthology)
* Key: -> activation, -| inhibition, => induced expression, =| repressed expression, --- binding, -+- dissociation, ..> indirect effect, -/- lost interaction, ... state change.
* EGF group (EGF, PDGFA, PDGFB, PDGFC, PDGFD) -> EGFR/PDGFRA/PDGFRB
* EGFR/PDGFRA/PDGFRB -> GRB2; PIK3CB group (PIK3CB, PIK3CD, PIK3CA, PIK3R1, PIK3R2, 120247089 [PIK3R1_2_3])
* GRB2 -> SOS2/SOS1
* SOS2/SOS1 -> HRAS/KRAS/NRAS
* HRAS/KRAS/NRAS -> RAF1; RALGDS
* HRAS/KRAS/NRAS -> PLD2/PLD1; PLCG1 (indirect effect)
* RAF1 -> PLD2/PLD1; CHKA/CHKB (indirect effect)
* RAF1 -> MAP2K1/MAP2K2 (phosphorylation)
* MAP2K1/MAP2K2 -> MAPK1/MAPK3 (phosphorylation)
* MAPK1/MAPK3 -| PCYT1A/PCYT1B (phosphorylation)
* MAPK1/MAPK3 => PLA2G4B group (PLA2G4B, PLA2G4E, PLA2G4D, PLA2G4F, PLA2G4A)
* RALGDS -> MAPK8/MAPK10/MAPK9
* RALGDS -> PLD2/PLD1; CHKA/CHKB (indirect effect)
* MAPK8/MAPK10/MAPK9 -| PCYT1A/PCYT1B (phosphorylation)
* MAPK8/MAPK10/MAPK9 => PLA2G4B group
* PIK3CB group -> Phosphatidylinositol-3,4,5-trisphosphate
* PIK3CB group -> CHKA/CHKB; PLD2/PLD1 (indirect effect)
* Phosphatidylinositol-3,4,5-trisphosphate -> PDPK1
* PDPK1 -> AKT3/AKT2/AKT1
* AKT3/AKT2/AKT1 -| TSC1/TSC2 (phosphorylation)
* RHEB -> MTOR
* MTOR -> RPS6KB2/RPS6KB1 (phosphorylation)
* MTOR -| EIF4EBP1 (phosphorylation)
* SP1 -> SLC5A7 group (SLC5A7, SLC44A5, SLC44A4, SLC44A2, SLC44A3, SLC22A3, SLC22A5, SLC22A4, 120223339 [SLC22A1], 120223341 [SLC22A2]) (indirect effect)
* HIF1A -> CHKA/CHKB (indirect effect)
* Phosphatidate -> RAF1; MTOR; PIP5K1A/PIP5K1C/PIP5K1B; RAC1/RAC2/RAC3
* RAC1/RAC2/RAC3 -> WASF1/WASF2/WASF3 (indirect effect)
* PIP5K1A/PIP5K1C/PIP5K1B -> WAS (indirect effect)
* JUN/FOS -> CHKA/CHKB (indirect effect)
* SP1 -> PLD2/PLD1 (indirect effect)
* SP1 -> PCYT1A/PCYT1B (indirect effect)
* Diacylglycerol -> PRKCA/PRKCB/PRKCG

Genes
* PIP5K1A (120241303): phosphatidylinositol 4-phosphate 5-kinase type-1 alpha [K00889; EC 2.7.1.68]
* PIP5K1C (120242042): phosphatidylinositol 4-phosphate 5-kinase type-1 gamma isoform X1 [K00889; EC 2.7.1.68]
* PIP5K1B (120243401): phosphatidylinositol 4-phosphate 5-kinase type-1 beta [K00889; EC 2.7.1.68]
* DGKA (120219924): diacylglycerol kinase alpha isoform X1 [K00901; EC 2.7.1.107]
* DGKQ (120222523): diacylglycerol kinase theta [K00901; EC 2.7.1.107]
* DGKK (120223134): diacylglycerol kinase kappa [K00901; EC 2.7.1.107]
* 120223374: diacylglycerol kinase (ATP) [K00901; EC 2.7.1.107]
* DGKZ (120228490): diacylglycerol kinase zeta isoform X1 [K00901; EC 2.7.1.107]
* DGKI (120232960): diacylglycerol kinase iota [K00901; EC 2.7.1.107]
* DGKD (120233336): diacylglycerol kinase delta isoform X1 [K00901; EC 2.7.1.107]
* DGKE (120237726): diacylglycerol kinase epsilon [K00901; EC 2.7.1.107]
* DGKG (120238121): diacylglycerol kinase gamma [K00901; EC 2.7.1.107]
* DGKH (120248652): diacylglycerol kinase eta isoform X1 [K00901; EC 2.7.1.107]
* PIK3CB (120220979): phosphatidylinositol 4,5-bisphosphate 3-kinase catalytic subunit beta isoform [K00922; EC 2.7.1.153]
* PIK3CD (120233608): phosphatidylinositol 4,5-bisphosphate 3-kinase catalytic subunit delta isoform isoform X1 [K00922; EC 2.7.1.153]
* PIK3CA (120246696): phosphatidylinositol 4,5-bisphosphate 3-kinase catalytic subunit alpha isoform [K00922; EC 2.7.1.153]
* PCYT1A (120244369): choline-phosphate cytidylyltransferase [K00968; EC 2.7.7.15]
* PCYT1B (120248765): choline-phosphate cytidylyltransferase [K00968; EC 2.7.7.15]
* CHPT1 (120245443): diacylglycerol cholinephosphotransferase [K00994; EC 2.7.8.2]
* PLPP3 (120235544): phospholipid phosphatase 3 isoform X1 [K01080; EC 3.1.3.4, 3.1.3.113, 3.1.3.114, 3.1.3.115]
* PLPP1 (120239969): phospholipid phosphatase 1 isoform X1 [K01080; EC 3.1.3.4, 3.1.3.113, 3.1.3.114, 3.1.3.115]
* PLPP2 (120242417): phospholipid phosphatase 2 [K01080; EC 3.1.3.4, 3.1.3.113, 3.1.3.114, 3.1.3.115]
* PLD2 (120226705): phospholipase D2 isoform X1 [K01115; EC 3.1.4.4]
* PLD1 (120234597): phospholipase D1 isoform X1 [K01115; EC 3.1.4.4]
* PLCG1 (120228585): 1-phosphatidylinositol 4,5-bisphosphate phosphodiesterase gamma-1 isoform X1 [K01116; EC 3.1.4.11]
* PIK3R1 (120219997): phosphatidylinositol 3-kinase regulatory subunit alpha isoform X1 [K02649]
* PIK3R2 (120239233): phosphatidylinositol 3-kinase regulatory subunit beta [K02649]
* 120247089: phosphoinositide-3-kinase regulatory subunit alpha/beta/delta [K02649]
* PRKCA (120234190): protein kinase C alpha type [K02677; EC 2.7.11.13]
* HRAS (120223392): GTPase HRas isoform X1 [K02833]
* SOS2 (120220282): son of sevenless homolog 2 isoform X1 [K03099]
* SOS1 (120244628): son of sevenless homolog 1 isoform X1 [K03099]
* EGF (120236138): pro-epidermal growth factor isoform X1 [K04357]
* PDGFA (120227991): platelet-derived growth factor subunit A isoform X1 [K04359]
* EGFR (120238884): epidermal growth factor receptor isoform X1 [K04361; EC 2.7.10.1]
* PDGFRA (120222584): platelet-derived growth factor receptor alpha [K04363; EC 2.7.10.1]
* GRB2 (120228194): growth factor receptor-bound protein 2 [K04364]
* RAF1 (120231327): RAF proto-oncogene serine/threonine-protein kinase isoform X1 [K04366; EC 2.7.11.1]
* MAP2K1 (120221655): dual specificity mitogen-activated protein kinase kinase 1 [K04368; EC 2.7.12.2]
* MAP2K2 (120242086): dual specificity mitogen-activated protein kinase kinase 2 [K04369; EC 2.7.12.2]
* MAPK1 (120238830): mitogen-activated protein kinase 1 isoform X1 [K04371; EC 2.7.11.24]
* MAPK3 (120242212): mitogen-activated protein kinase 3 isoform X1 [K04371; EC 2.7.11.24]
* FOS (120231952): proto-oncogene c-Fos [K04379]
* RAC1 (120227958): ras-related C3 botulinum toxin substrate 1 isoform X1 [K04392]
* MAPK8 (120232781): mitogen-activated protein kinase 8 isoform X1 [K04440; EC 2.7.11.24]
* MAPK10 (120244180): mitogen-activated protein kinase 10 isoform X1 [K04440; EC 2.7.11.24]
* MAPK9 (120245677): mitogen-activated protein kinase 9 isoform X1 [K04440; EC 2.7.11.24]
* JUN (120236252): transcription factor AP-1 [K04448]
* AKT3 (120235277): RAC-gamma serine/threonine-protein kinase [K04456; EC 2.7.11.1]
* AKT2 (120244696): RAC-beta serine/threonine-protein kinase [K04456; EC 2.7.11.1]
* AKT1 (120247774): RAC-alpha serine/threonine-protein kinase [K04456; EC 2.7.11.1]
* SP1 (120247236): transcription factor Sp1 [K04684]
* RPS6KB2 (120233932): ribosomal protein S6 kinase beta-2 isoform X1 [K04688; EC 2.7.11.1]
* RPS6KB1 (120241926): ribosomal protein S6 kinase beta-1 isoform X1 [K04688; EC 2.7.11.1]
* PDGFRB (120236611): platelet-derived growth factor receptor beta [K05089; EC 2.7.10.1]
* PDGFC (120223081): platelet-derived growth factor C isoform X1 [K05450]
* PDGFD (120246757): platelet-derived growth factor D [K05450]
* WAS (120221010): wiskott-Aldrich syndrome protein [K05747]
* WASF2 (120231291): wiskott-Aldrich syndrome protein family member 2 [K05748]
* WASF1 (120225787): wiskott-Aldrich syndrome protein family member 1 isoform X1 [K05753]
* WASF3 (120247427): wiskott-Aldrich syndrome protein family member 3 isoform X1 [K06083]
* 120227602: lysophospholipase I [K06128; EC 3.1.1.5]
* LYPLA1 (120248305): lysophospholipase I [K06128; EC 3.1.1.5]
* PDPK1 (120241500): 3-phosphoinositide-dependent protein kinase 1 [K06276; EC 2.7.11.1]
* MTOR (120233604): serine/threonine-protein kinase mTOR [K07203; EC 2.7.11.1]
* EIF4EBP1 (120238652): eukaryotic translation initiation factor 4E-binding protein 1 [K07205]
* TSC1 (120230192): hamartin isoform X1 [K07206]
* TSC2 (120241477): tuberin isoform X1 [K07207]
* RHEB (120230931): GTP-binding protein Rheb [K07208]
* KRAS (120223531): GTPase KRas [K07827]
* NRAS (120243068): GTPase NRas [K07828]
* RAC2 (120241186): ras-related C3 botulinum toxin substrate 2 [K07860]
* RAC3 (120228188): ras-related C3 botulinum toxin substrate 3 isoform X1 [K07861]
* 120223339: MFS transporter, OCT family, solute carrier family 22 (organic cation transporter), member 1 [K08198]
* 120223341: MFS transporter, OCT family, solute carrier family 22 (organic cation transporter), member 2 [K08199]
* SLC22A3 (120224271): MFS transporter, OCT family, solute carrier family 22 (organic cation transporter), member 3 [K08200]
* SLC22A5 (120245472): MFS transporter, OCT family, solute carrier family 22 (organic cation transporter), member 4/5/21 [K08202]
* SLC22A4 (120245478): MFS transporter, OCT family, solute carrier family 22 (organic cation transporter), member 4/5/21 [K08202]
* HIF1A (120237461): hypoxia-inducible factor 1-alpha [K08268]
* RALGDS (120230137): ral guanine nucleotide dissociation stimulator isoform X1 [K08732]
* CHKA (120233892): choline/ethanolamine kinase [K14156; EC 2.7.1.32, 2.7.1.82]
* CHKB (120235333): choline/ethanolamine kinase [K14156; EC 2.7.1.32, 2.7.1.82]
* SLC5A7 (120227053): solute carrier family 5 (high affinity choline transporter), member 7 [K14387]
* SLC44A3 (120229439): solute carrier family 44 (choline transporter-like protein), member 3 [K15282]
* SLC44A5 (120221816): choline transporter-like protein 5 isoform X1 [K15377]
* SLC44A4 (120221924): choline transporter-like protein 4 isoform X1 [K15377]
* SLC44A2 (120244434): choline transporter-like protein 2 isoform X1 [K15377]
* PLA2G4B (120232221): cytosolic phospholipase A2 beta isoform X1 [K16342; EC 3.1.1.4]
* PLA2G4E (120232262): cytosolic phospholipase A2 epsilon [K16342; EC 3.1.1.4]
* PLA2G4D (120232263): cytosolic phospholipase A2 delta [K16342; EC 3.1.1.4]
* PLA2G4F (120232300): cytosolic phospholipase A2 zeta [K16342; EC 3.1.1.4]
* PLA2G4A (120248736): cytosolic phospholipase A2 isoform X1 [K16342; EC 3.1.1.4]
* PDGFB (120233377): platelet-derived growth factor subunit B [K17386]
* GPCPD1 (120225824): glycerophosphocholine phosphodiesterase GPCPD1 [K18695; EC 3.1.4.2]
* PRKCB (120233260): protein kinase C beta type isoform X1 [K19662; EC 2.7.11.13]
* PRKCG (120239766): protein kinase C gamma type [K19663; EC 2.7.11.13]
